Pathway: Polyketide sugar unit biosynthesis - Thalassomonas actiniarum
KEGG pathway tact00523
Organism: Thalassomonas actiniarum (Prokaryotes > Bacteria > other Gammaproteobacteria > Thalassomonas)
Derived from the reference map by orthology, which does not show that the pathway is active here.
Class: Metabolism > Metabolism of terpenoids and polyketides

dTDP-L-Rha biosynthesis, Glc-1P => dTDP-L-Rha (module M00793, partly present):
1. D-Glucose 1-phosphate => dTDP-glucose. dTTP + D-Glucose 1-phosphate <=> Diphosphate + dTDP-glucose (R02328, EC 2.7.7.24). Catalysed by glucose-1-phosphate thymidylyltransferase: rfbA (SG35_000875).
2. dTDP-glucose => dTDP-4-oxo-6-deoxy-D-glucose. dTDP-glucose <=> dTDP-4-oxo-6-deoxy-D-glucose + H2O (R06513, EC 4.2.1.46). Catalysed by dTDP-glucose 4,6-dehydratase: rfbB (SG35_000880).
3. dTDP-4-oxo-6-deoxy-D-glucose => dTDP-4-dehydro-beta-L-rhamnose. Reaction R06514. No gene is listed for this step.
4. dTDP-4-dehydro-beta-L-rhamnose => dTDP-L-rhamnose. Reaction R02777. No gene is listed for this step.

Compounds on the reference map, across all species:
D-Glucose 1-phosphate; dTDP-4-dehydro-beta-L-rhamnose; dTDP-glucose; dTDP-6-deoxy-beta-L-talose; dTDP-L-rhamnose; dTDP-4-amino-4,6-dideoxy-D-glucose; dTDP-D-glucuronate; dTDP-3,4-dioxo-2,6-dideoxy-D-glucose; dTDP-D-fucose; dTDP-4-dimethylamino-4,6-dideoxy-5-C-methyl-D-allose; dTDP-4-oxo-5-C-methyl-L-rhamnose; dTDP-4-amino-4,6-dideoxy-5-C-methyl-D-allose; dTDP-4-oxo-6-deoxy-D-glucose; dTDP-3-oxo-6-deoxy-D-glucose; dTDP-3-oxo-4,6-dideoxy-D-glucose; dTDP-3-amino-3,4,6-trideoxy-D-glucose; dTDP-D-desosamine; dTDP-6-deoxy-D-allose; dTDP-3-methyl-4-oxo-2,6-dideoxy-L-allose; dTDP-L-mycarose; Maltol; dTDP-L-megosamine; dTDP-L-olivose; dTDP-L-oleandrose; dTDP-4-oxo-2,6-dideoxy-D-glucose; dTDP-3-amino-3,6-dideoxy-D-glucose; dTDP-4-oxo-6-deoxy-D-allose; dTDP-4-oxo-2,6-dideoxy-L-mannose; dTDP-4-oxo-2,6-dideoxy-D-allose; dTDP-D-mycaminose; dTDP-3-amino-2,3,6-trideoxy-4-keto-D-glucose; dTDP-5-dimethyl-L-lyxose; dTDP-3-oxo-2,6-dideoxy-D-glucose; dTDP-2,6-dideoxy-D-kanosamine; dTDP-D-angolosamine; dTDP-4-oxo-2,3,6-trideoxy-D-glucose; dTDP-4-amino-2,3,4,6-tetradeoxy-D-glucose; dTDP-D-forosamine; dTDP-3-methyl-4-oxo-2,6-dideoxy-D-glucose; dTDP-3-amino-3,6-dideoxy-alpha-D-galactopyranose; dTDP-3-dimethylamino-3,6-dideoxy-alpha-D-galactopyranose; dTDP-3-dehydro-6-deoxy-alpha-D-galactopyranose; dTDP-3-acetamido-3,6-dideoxy-alpha-D-galactopyranose; dTDP-alpha-D-fucofuranose; dTDP-3-O-methyl-4-oxo-2,6-dideoxy-L-mannose; dTDP-3-N,N-dimethylamino-2,3,6-trideoxy-4-keto-D-glucose; dTDP-3-N,N-dimethylamino-4-oxo-2,3,6-trideoxy-L-allose; dTDP-4-hydroxyamino-4,6-dideoxy-alpha-D-glucose; dTDP-4-deoxy-4-thio-alpha-D-digitoxose; dTDP-3-O-methyl-beta-L-rhamnose; dTDP-4-oxo-alpha-D-xylose; dTDP-4-oxo-2-deoxy-alpha-D-pentos-2-ene; dTDP-4-oxo-2-deoxy-beta-L-xylose; dTDP-4-amino-2,4-dideoxy-beta-L-xylose; dTDP-4-methylamino-2,4-dideoxy-beta-L-xylose; dTDP-4-ethylamino-3-O-methyl-2,4-dideoxy-L-threo-pentopyranose; dTDP-3-methyl-4-oxo-alpha-D-ribopyranose; dTDP-madurosamine

Related pathways:
* Novobiocin biosynthesis; Amino sugar and nucleotide sugar metabolism; Streptomycin biosynthesis
